EMBL GEMs Lactobacillus coryniformis subsp coryniformis KCTC 3167 DSM 20001: Aromatic Compound degradation
Organism: Lactobacillus coryniformis subsp coryniformis KCTC 3167 DSM 20001
4 reactions and 1 gene.
The model file names no subsystems; reactions are grouped by the subsystem or pathway that their identifiers have in BiGG, VMH, KEGG or MetaCyc, so a group may be only a fragment of its pathway.

- CoA + 4 H+ + O-Succinylbenzoyl-CoA <=> Succinyl-CoA + Benzoyl-CoA in the cytosol. Benzoylsuccinyl-CoA thiolase, no gene assigned.
- 4 H+ + Succinyl-CoA + Benzoate <=> Succinate + Benzoyl-CoA in the cytosol. Succinyl:benzoate CoA transferase, no gene assigned.
- NAD+ + Benzyl alcohol <=> H+ + NADH + Benzaldehyde in the cytosol. Benzyl alcohol dehydrogenase (EC 1.1.1.90), encoded by WP_010012139.1.
- H2O + NAD+ + Benzaldehyde => 2 H+ + NADH + Benzoate in the cytosol. Benzaldehyde dehydrogenase (EC 1.2.1.29), no gene assigned.